Organism: Fonsecaea nubica. Proteins placed by automatic annotation (unreviewed entries).

Member: tetrahydrofolate synthase (EC 6.3.2.17). Genes: AYO20_08175 (A0A178CR49), AYO20_04007 (A0A178D6E3)
  (6S)-5,6,7,8-tetrahydrofolyl-(gamma-L-Glu)(n) + L-glutamate + ATP = (6S)-5,6,7,8-tetrahydrofolyl-(gamma-L-Glu)(n+1) + ADP + phosphate + H(+) [RHEA:10580]
Other members. Genes: AYO20_03695 (A0A178D593)

Pathway: tetrahydrofolylpolyglutamate biosynthesis (cofactor biosynthesis) in Fonsecaea nubica.
